Organism: Sorghum bicolor
Source: MapMan bin assignment (PLAZA 5.0)

Genes assigned to this bin (1):
- LOC8081050 (NF-kappa-B-activating protein)

MapMan bin: Protein biosynthesis > ribosome biogenesis > rRNA biosynthesis > rRNA transcription > rDNA transcriptional regulator (MAS2)
Identifier: 17.1.1.1.3
Parent bin: Protein biosynthesis > ribosome biogenesis > rRNA biosynthesis > rRNA transcription
